A KEGG organism pathway
Organism: Aeromicrobium yanjiei (Prokaryotes > Bacteria > Actinomycetota > Aeromicrobium)
Derived from the reference map by orthology, which does not show that the pathway is active here.

## Reaction sequence 1
1) Pyruvate + Thiamin diphosphate => 2-(alpha-Hydroxyethyl)thiamine diphosphate. Pyruvate + Thiamin diphosphate <=> 2-(alpha-Hydroxyethyl)thiamine diphosphate + CO2 (R00014, EC 1.2.4.1). Catalysed by pyruvate dehydrogenase E1 component: aceE (GEV26_06140).
2) 2-(alpha-Hydroxyethyl)thiamine diphosphate + Enzyme N6-(lipoyl)lysine <=> [Dihydrolipoyllysine-residue acetyltransferase] S-acetyldihydrolipoyllysine + Thiamin diphosphate (R03270, EC 1.2.4.1). Catalysed by pyruvate dehydrogenase E1 component: aceE.
3) [Dihydrolipoyllysine-residue acetyltransferase] S-acetyldihydrolipoyllysine <=> Acetyl-CoA + Enzyme N6-(dihydrolipoyl)lysine. Acetyl-CoA + Enzyme N6-(dihydrolipoyl)lysine <=> CoA + [Dihydrolipoyllysine-residue acetyltransferase] S-acetyldihydrolipoyllysine (R02569, EC 2.3.1.12). Catalysed by pyruvate dehydrogenase E2 component (dihydrolipoyllysine-residue acetyltransferase): sucB (GEV26_06615).
  Alternative to steps 1-3: Pyruvate => Acetyl-CoA. Pyruvate + CoA + NAD+ <=> Acetyl-CoA + CO2 + NADH + H+ (R00209, EC 1.2.1.104). Catalysed by pyruvate dehydrogenase E1 component: aceE; dihydrolipoyl dehydrogenase: lpdA (GEV26_06620); pyruvate dehydrogenase E2 component (dihydrolipoyllysine-residue acetyltransferase): sucB.
4) Enzyme N6-(dihydrolipoyl)lysine <=> Enzyme N6-(lipoyl)lysine. Enzyme N6-(dihydrolipoyl)lysine + NAD+ <=> Enzyme N6-(lipoyl)lysine + NADH + H+ (R07618, EC 1.8.1.4). Catalysed by dihydrolipoyl dehydrogenase: lpdA.

## Reaction sequence 2
1) Phosphoenolpyruvate + CO2 => Oxaloacetate. Orthophosphate + Oxaloacetate <=> H2O + Phosphoenolpyruvate + CO2 (R00345, EC 4.1.1.31). Catalysed by phosphoenolpyruvate carboxylase: GEV26_00935.
2) Oxaloacetate <=> (S)-Malate. (S)-Malate + NAD+ <=> Oxaloacetate + NADH + H+ (R00342, EC 1.1.1.37). Catalysed by malate dehydrogenase: GEV26_14445.

## Further reactions
  Phosphoenolpyruvate => Pyruvate. ATP + Pyruvate <=> ADP + Phosphoenolpyruvate (R00200, EC 2.7.1.40). Catalysed by pyruvate kinase: pyk (GEV26_07125).
  Acetyl phosphate => Acetate. Acetyl phosphate + H2O <=> Acetate + Orthophosphate (R00317, EC 3.6.1.7). Catalysed by acylphosphatase: GEV26_05690.
  Acetate <=> Acetyl-CoA. ATP + Acetate + CoA <=> ADP + Acetyl-CoA + Orthophosphate (R00229, EC 6.2.1.13). Catalysed by acetate---CoA ligase (ADP-forming): GEV26_02540.
  Acetate <=> Acetyl adenylate. ATP + Acetate <=> Diphosphate + Acetyl adenylate (R00316, EC 6.2.1.1). Catalysed by acetyl-CoA synthetase: acs (GEV26_01595).
  Acetyl adenylate <=> Acetyl-CoA. Acetyl adenylate + CoA <=> AMP + Acetyl-CoA (R00236, EC 6.2.1.1). Catalysed by acetyl-CoA synthetase: acs.
  Acetyl-CoA => Acetoacetyl-CoA. 2 Acetyl-CoA <=> CoA + Acetoacetyl-CoA (R00238, EC 2.3.1.9). Catalysed by acetyl-CoA C-acetyltransferase: GEV26_00895, GEV26_04990, GEV26_07775, GEV26_09320, GEV26_09620, GEV26_12395, GEV26_13450, GEV26_17450.
  (S)-Malate <=> Pyruvate. (S)-Malate + NAD+ <=> Pyruvate + CO2 + NADH + H+ (R00214, EC 1.1.1.38). Catalysed by malate dehydrogenase (oxaloacetate-decarboxylating): GEV26_02045, GEV26_12660.
  Pyruvate => Oxaloacetate. ATP + Pyruvate + HCO3- <=> ADP + Orthophosphate + Oxaloacetate (R00344, EC 6.4.1.1). Catalysed by pyruvate carboxylase: GEV26_16650.
  Pyruvate => Acetate. Pyruvate + Ubiquinone + H2O <=> Acetate + Ubiquinol + CO2 (R03145, EC 1.2.5.1). Catalysed by pyruvate dehydrogenase (quinone): GEV26_06180.
  Acetate <=> Acetyl-CoA. Succinyl-CoA + Acetate <=> Acetyl-CoA + Succinate (R10343, EC 2.8.3.18). Catalysed by succinyl-CoA:acetate CoA-transferase: GEV26_06370.
  Acetyl-CoA => Malonyl-CoA. ATP + Acetyl-CoA + HCO3- <=> ADP + Orthophosphate + Malonyl-CoA (R00742, EC 6.4.1.2). Catalysed by acetyl-CoA carboxylase biotin carboxyl carrier protein: GEV26_05040; acetyl-CoA/propionyl-CoA/long-chain acyl-CoA carboxylase, biotin carboxylase, biotin carboxyl carrier protein: GEV26_00520, GEV26_03445.
  Acetyl-CoA => alpha-Isopropylmalate. alpha-Isopropylmalate + CoA <=> Acetyl-CoA + 3-Methyl-2-oxobutanoic acid + H2O (R01213, EC 2.3.3.13). Catalysed by 2-isopropylmalate synthase: leuA (GEV26_05740), GEV26_11980.
  Phosphoenolpyruvate => Pyruvate. Nucleoside triphosphate + Pyruvate <=> NDP + Phosphoenolpyruvate (R02320, EC 2.7.1.40). Catalysed by pyruvate kinase: pyk.
  Oxaloacetate <=> Phosphoenolpyruvate. GTP + Oxaloacetate <=> GDP + Phosphoenolpyruvate + CO2 (R00431, EC 4.1.1.32). Catalysed by phosphoenolpyruvate carboxykinase (GTP): GEV26_00960.
  Oxaloacetate <=> Phosphoenolpyruvate. ITP + Oxaloacetate <=> IDP + Phosphoenolpyruvate + CO2 (R00726, EC 4.1.1.32). Catalysed by phosphoenolpyruvate carboxykinase (GTP): GEV26_00960.
  (S)-Malate <=> Fumarate. (S)-Malate <=> Fumarate + H2O (R01082, EC 4.2.1.2). Catalysed by fumarate hydratase, class II: GEV26_13285.
  (S)-Lactate => Pyruvate. (S)-Lactate + 2 Ferricytochrome c <=> Pyruvate + 2 Ferrocytochrome c + 2 H+ (R00196, EC 1.1.2.3). Catalysed by L-lactate dehydrogenase (cytochrome): GEV26_13575.
  (S)-Lactate => Acetate. (S)-Lactate + Oxygen <=> Acetate + CO2 + H2O (R00319, EC 1.13.12.4). Catalysed by lactate 2-monooxygenase: GEV26_15460.
  Acetaldehyde <=> Acetate. Acetaldehyde + NAD+ + H2O <=> Acetate + NADH + H+ (R00710, EC 1.2.1.3). Catalysed by aldehyde dehydrogenase (NAD+): GEV26_09685.
  Acetaldehyde <=> Acetate. Acetaldehyde + NADP+ + H2O <=> Acetate + NADPH + H+ (R00711, EC 1.2.1.-). Catalysed by aldehyde dehydrogenase: GEV26_14400.
  Ethanol <=> Acetaldehyde. Ethanol + NAD+ <=> Acetaldehyde + NADH + H+ (R00754, EC 1.1.1.1). Catalysed by alcohol dehydrogenase, propanol-preferring: adhP (GEV26_06380).
  (R)-S-Lactoylglutathione => (R)-Lactate. (R)-S-Lactoylglutathione + H2O <=> Glutathione + (R)-Lactate (R01736, EC 3.1.2.6). Catalysed by hydroxyacylglutathione hydrolase: GEV26_10245.

## Compounds on the reference map, across all species
Pyruvate; Acetyl-CoA; Acetate; Oxaloacetate; Succinate; Formate; Thiamin diphosphate; Phosphoenolpyruvate; Malonyl-CoA; Acetaldehyde; Fumarate; (S)-Malate; (S)-Lactate; Acetyl phosphate; (R)-Lactate; Acetoacetyl-CoA; (S)-Lactaldehyde; Ethanol; Methylglyoxal; (R)-Lactaldehyde; (R)-2-Hydroxybutane-1,2,4-tricarboxylate; (R)-2-Ethylmalate; alpha-Isopropylmalate; Acetylenedicarboxylate; (R)-S-Lactoylglutathione; 2-Hydroxyethylenedicarboxylate; 2-(alpha-Hydroxyethyl)thiamine diphosphate; Acetyl adenylate; 2-Propylmalate; Enzyme N6-(lipoyl)lysine; Enzyme N6-(dihydrolipoyl)lysine; [Dihydrolipoyllysine-residue acetyltransferase] S-acetyldihydrolipoyllysine

Name of this pathway: Pyruvate metabolism - Aeromicrobium yanjiei
KEGG pathway aef00620
Class: Metabolism > Carbohydrate metabolism

## Modules complete in this genome
  CAM (Crassulacean acid metabolism), dark (M00168)
  Pyruvate oxidation, pyruvate => acetyl-CoA (M00307)

## Related pathways
  Glycolysis / Gluconeogenesis; Citrate cycle (TCA cycle); Fatty acid biosynthesis; Alanine, aspartate and glutamate metabolism; Glycine, serine and threonine metabolism; Valine, leucine and isoleucine biosynthesis; Lysine biosynthesis; Glyoxylate and dicarboxylate metabolism; Propanoate metabolism; Butanoate metabolism; Nicotinate and nicotinamide metabolism
